Organism: Oryza sativa ssp. indica
Source: MapMan bin assignment (PLAZA 5.0)

Genes assigned to this bin (1):
- OsR498G0509797500.01

MapMan bin: Protein biosynthesis > aminoacyl-tRNA synthetase activities > arginine-tRNA ligase
Identifier: 17.2.2
Parent bin: Protein biosynthesis > aminoacyl-tRNA synthetase activities
